EMBL GEMs Streptococcus entericus DSM 14446: Pyrimidine metabolism
Organism: Streptococcus entericus DSM 14446
5 reactions and 5 genes.
The model file names no subsystems; reactions are grouped by the subsystem or pathway that their identifiers have in BiGG, VMH, KEGG or MetaCyc, so a group may be only a fragment of its pathway.

- DCMP + H+ + H2O ⇌ DUMP + Ammonium in the cytosol. DCMP deaminase (EC 3.5.4.12), encoded by WP_018368910.1.
- H2O + UTP → H+ + Phosphate + UDP in the cytosol. Nucleoside-triphosphatase (UTP) (EC 3.6.1.5), encoded by WP_018368049.1.
- Cytosine + Alpha-D-Ribose 1-phosphate → Cytidine + Phosphate in the cytosol. Pyrimidine-nucleoside phosphorylase (cytosine) (EC 2.4.2.2), encoded by WP_018368964.1.
- Cytidine + ITP → CMP + H+ + IDP in the cytosol. ITP:cytidine 5'-phosphotransferase (EC 2.7.1.48), encoded by WP_018367793.1 or WP_018367863.1.
- ITP + Uridine → H+ + IDP + UMP in the cytosol. Uridine kinase (ITP:Uridine) (EC 2.7.1.48), encoded by WP_018367793.1 or WP_018367863.1.

Genes: WP_018368910.1, WP_018367793.1, WP_018367863.1, WP_018368049.1, WP_018368964.1